MapMan bin: Lipid metabolism > lipid degradation > triacylglycerol lipase activities > diacyl-/triacylglycerol lipase activities > lipase (OBL)
Species: Brachypodium distachyon
Database: MapMan bin assignment (PLAZA 5.0)
Identifier: 5.7.1.2.3
Parent bin: Lipid metabolism > lipid degradation > triacylglycerol lipase activities > diacyl-/triacylglycerol lipase activities

Genes assigned to this bin (5):
LOC100843563, LOC100829719, LOC100841180, LOC100828252, LOC100843264
